L-cysteine biosynthesis in Thermodesulfitimonas autotrophica

Class: Amino-acid biosynthesis. Proteins placed by automatic annotation (unreviewed entries).

Sub-pathway: L-cysteine from L-serine
Step 1 of 2: serine O-acetyltransferase (EC 2.3.1.30). Genes: EDD75_0796 (A0A3N5ANA7)
  L-serine + acetyl-CoA = O-acetyl-L-serine + CoA [RHEA:24560]
